Urea cycle in Halostagnicola larsenii XH-48

Class: Nitrogen metabolism. Proteins placed by automatic annotation (unreviewed entries).

Sub-pathway: L-ornithine and urea from L-arginine
Step 1 of 1: arginase (EC 3.5.3.1). Genes: HALLA_15660 (W0JS49)
  L-arginine + H2O = urea + L-ornithine [RHEA:20569]
